Vitamin B6 metabolism in Actinomyces graevenitzii C83
Subsystem of AGORA2 Actinomyces graevenitzii C83, a genome-scale metabolic model of Actinomyces graevenitzii C83, version 2.01. It holds 5 reactions and 4 genes.

- Water + O-Phospho-4-hydroxy-L-threonine → 4-Hydroxy-L-threonine + hydrogenphosphate in the cytosol. 4-Hydroxy-L-threonine synthase (EC 4.2.3.1), encoded by g.26676.CDS.855. MetaNetX MNXR239.
- D-Erythrose 4-phosphate + Water + Nicotinamide adenine dinucleotide ⇌ 4-Phospho-D-erythronate + 2 proton + Nicotinamide adenine dinucleotide - reduced in the cytosol. Erythrose 4-phosphate dehydrogenase (EC 1.2.1.72), encoded by 435830.3.383.peg. MetaNetX MNXR1822.
- ATP + Pyridoxamine → ADP + proton + Pyridoxamine 5-phosphate in the cytosol. Pyridoxamine Kinase (EC 2.7.1.35), encoded by g.26676.CDS.892. Rhea 25107; KEGG R02493; MetaNetX MNXR103357.
- ATP + Pyridoxal → ADP + proton + Pyridoxal 5-phosphate in the cytosol. Pyridoxal Kinase (EC 2.7.1.35), encoded by 435830.3.1324_12.peg. Rhea 10227; KEGG R00174; MetaNetX MNXR103361.
- ATP + Pyridoxine → ADP + proton + Pyridoxine 5-phosphate in the cytosol. Pyridoxine Kinase (EC 2.7.1.35), encoded by g.26676.CDS.892. Rhea 25111; KEGG R01909; MetaNetX MNXR103362.